Organism: Pteruthius melanotis. Proteins placed by automatic annotation (unreviewed entries).

Other members. Genes: Fads1_1 (PTEMEL_R04438, A0A852N948)

Pathway: polyunsaturated fatty acid biosynthesis (lipid metabolism) in Pteruthius melanotis.
